AMP biosynthesis via salvage pathway in Thermovenabulum gondwanense

Class: Purine metabolism. Proteins placed by automatic annotation (unreviewed entries).

Sub-pathway: AMP from ADP
Step 1 of 1: adenylate kinase (EC 2.7.4.3). Genes: adk (ATZ99_22480, A0A162M451)
  AMP + ATP = 2 ADP [RHEA:12973]

Sub-pathway: AMP from adenine
Step 1 of 1: adenine phosphoribosyltransferase (EC 2.4.2.7). Genes: apt (ATZ99_22080, A0A162M4P3)
  AMP + diphosphate = 5-phospho-alpha-D-ribose 1-diphosphate + adenine [RHEA:16609]
